Isopentenyl diphosphate biosynthesis via DXP pathway in Phaeovulum veldkampii DSM 11550

Class: Isoprenoid biosynthesis. Proteins placed by automatic annotation (unreviewed entries).

Sub-pathway: isopentenyl diphosphate from 1-deoxy-D-xylulose 5-phosphate
Step 1 of 6: 1-deoxy-D-xylulose-5-phosphate reductoisomerase (EC 1.1.1.267). Genes: dxr (C5F46_10925, A0A2T4JGX9)
  2-C-methyl-D-erythritol 4-phosphate + NADP(+) = 1-deoxy-D-xylulose 5-phosphate + NADPH + H(+) [RHEA:13717]
Step 3 of 6: 4-(cytidine 5'-diphospho)-2-C-methyl-D-erythritol kinase (EC 2.7.1.148). Genes: ispE (C5F46_10410, A0A2T4JGZ5)
  4-CDP-2-C-methyl-D-erythritol + ATP = 4-CDP-2-C-methyl-D-erythritol 2-phosphate + ADP + H(+) [RHEA:18437]
Step 4 of 6: 2-C-methyl-D-erythritol 2,4-cyclodiphosphate synthase (EC 4.6.1.12); 2-C-methyl-D-erythritol 4-phosphate cytidylyltransferase (EC 2.7.7.60). Genes: ispDF (C5F46_01815, A0A2T4JM05)
  4-CDP-2-C-methyl-D-erythritol 2-phosphate = 2-C-methyl-D-erythritol 2,4-cyclic diphosphate + CMP [RHEA:23864]
  2-C-methyl-D-erythritol 4-phosphate + CTP + H(+) = 4-CDP-2-C-methyl-D-erythritol + diphosphate [RHEA:13429]
Step 5 of 6: (E)-4-hydroxy-3-methylbut-2-enyl-diphosphate synthase (flavodoxin) (EC 1.17.7.3). Genes: ispG (C5F46_03850, A0A2T4JKX0)
  (2E)-4-hydroxy-3-methylbut-2-enyl diphosphate + oxidized [flavodoxin] + H2O + 2 H(+) = 2-C-methyl-D-erythritol 2,4-cyclic diphosphate + reduced [flavodoxin] [RHEA:43604]
Step 6 of 6: 4-hydroxy-3-methylbut-2-enyl diphosphate reductase (EC 1.17.7.4). Genes: ispH (C5F46_05715, A0A2T4JK01)
  isopentenyl diphosphate + 2 oxidized [2Fe-2S]-[ferredoxin] + H2O = (2E)-4-hydroxy-3-methylbut-2-enyl diphosphate + 2 reduced [2Fe-2S]-[ferredoxin] + 2 H(+) [RHEA:24488]
  dimethylallyl diphosphate + 2 oxidized [2Fe-2S]-[ferredoxin] + H2O = (2E)-4-hydroxy-3-methylbut-2-enyl diphosphate + 2 reduced [2Fe-2S]-[ferredoxin] + 2 H(+) [RHEA:24825]
